L-phenylalanine biosynthesis in Chroococcidiopsis thermalis PCC 7203

Class: Amino-acid biosynthesis. Proteins placed by automatic annotation (unreviewed entries).

Sub-pathway: phenylpyruvate from prephenate
Step 1 of 1: prephenate dehydratase (EC 4.2.1.51). Genes: pheA (Chro_4372, K9U3X6)
  prephenate + H(+) = 3-phenylpyruvate + CO2 + H2O [RHEA:21648]
